Organism: Rattus norvegicus (translated from human by orthology)

Regulation collected from pathway and interaction resources:
Pbk acts on [this gene product] [HPRD, PhosphoPoint, SPIKE; PMID 16169070]
Klf10 induces transcription of [this gene product] [ExTRI, NTNU.Curated; PMID 11217081]
Binding partners, no direction known: A0A0G2K8J9 [HuRI, IntAct; PMID 25416956, 32296183]; A0A8I5ZTU1 [HuRI, IntAct; PMID 25416956, 32296183]; A6IHE1 [HINT, HPRD; PMID 21258344, 33961781, 11931768]; Atf4 [HPRD, HuRI, InnateDB, IntAct, SPIKE; PMID 16189514, 25416956, 29892012, 32296183]; Ccna1 [HPRD, Lit-BM-17, SPIKE; PMID 15159402, 16189514]; Chd3 [HPRD, SPIKE; PMID 16169070]; Golga2 [HPRD, SPIKE; PMID 16169070]; Hdac3 [HINT, HPRD, IntAct; PMID 16980585, 17895379, 21258344, 23752268, 33961781, 35271311, 11931768]; Krt31 [HuRI, IntAct; PMID 25416956, 32296183]; Krt33a [HuRI, IntAct; PMID 25416956, 32296183]; Map3k7cl [HPRD, InnateDB, SPIKE; PMID 16189514]; Ncor1 [HINT, HPRD; PMID 11931768, 12628926, 33961781]; Ncor2 [DIP, HINT, IntAct, Lit-BM-17; PMID 21240272, 33961781, 24943844, 26186194]; Ralbp1 [HINT, HuRI, IntAct; PMID 33961781, 25416956, 32296183]; Sestd1 [HuRI, IntAct; PMID 25416956, 31515488, 32296183]; Setdb1 [HPRD, SPIKE; PMID 16169070]; Spdl1 [HPRD, SPIKE; PMID 16169070, 17145710]; Tbl1x [DIP, HINT, HPRD, IntAct; PMID 21240272, 11931768, 26070566, 33961781]; Tfip11 [HuRI, IntAct; PMID 25416956, 32296183]; Tp53 [HPRD, SPIKE; PMID 11486030, 16713569]

Target: Gps2
Identifier: A0A8I6GLY5